# Acarbose and validamycin biosynthesis - Fulvitalea axinellae
KEGG pathway fax00525
Organism: Fulvitalea axinellae (Prokaryotes > Bacteria > Bacteroidota > Fulvitalea)
Genes are placed on KEGG's reference pathway by orthology. The organism may not use every step.
Class: Metabolism > Biosynthesis of other secondary metabolites

Reactions:
* D-Glucose 1-phosphate => dTDP-glucose. dTTP + D-Glucose 1-phosphate <=> Diphosphate + dTDP-glucose (R02328, EC 2.7.7.24). Catalysed by glucose-1-phosphate thymidylyltransferase: FUAX_03810, rfbA (FUAX_25010).
* dTDP-glucose => dTDP-4-oxo-6-deoxy-D-glucose. dTDP-glucose <=> dTDP-4-oxo-6-deoxy-D-glucose + H2O (R06513, EC 4.2.1.46). Catalysed by dTDP-glucose 4,6-dehydratase: FUAX_24790, rfbB (FUAX_25000).
